A KEGG organism pathway
Organism: Bifidobacterium bifidum S17 (Prokaryotes > Bacteria > Actinomycetota > Bifidobacterium)
The steps and any description are KEGG's general ones. This genome's genes are matched to them by orthology.

Genes:
  aspA (BBIF_0601): aspartate racemase [K01779; EC 5.1.1.13]

The pathway described above: Nonribosomal peptide structures - Bifidobacterium bifidum S17
KEGG pathway bbi01054
Class: Metabolism > Metabolism of terpenoids and polyketides
